Organism: Avicennia marina
Source: MapMan bin assignment (PLAZA 5.0)

Genes assigned to this bin (1):
- MSTRG.22029

MapMan bin: Coenzyme metabolism > biotin biosynthesis > biotin synthase
Identifier: 7.6.3
Parent bin: Coenzyme metabolism > biotin biosynthesis
